L-threonine biosynthesis in Fervidicola ferrireducens

Class: Amino-acid biosynthesis. Proteins placed by automatic annotation (unreviewed entries).

Sub-pathway: L-threonine from L-aspartate
Step 1 of 5: aspartate kinase (EC 2.7.2.4). Genes: ask (AN618_10990, A0A140LAH2)
  L-aspartate + ATP = 4-phospho-L-aspartate + ADP [RHEA:23776]
Step 2 of 5: aspartate-semialdehyde dehydrogenase (EC 1.2.1.11). Genes: asd (AN618_10980, A0A140LAH1)
  L-aspartate 4-semialdehyde + phosphate + NADP(+) = 4-phospho-L-aspartate + NADPH + H(+) [RHEA:24284]
Step 3 of 5: homoserine dehydrogenase (EC 1.1.1.3). Genes: hom (AN618_06400, A0A140LBV3)
  L-homoserine + NADP(+) = L-aspartate 4-semialdehyde + NADPH + H(+) [RHEA:15761]
Step 4 of 5: homoserine kinase (EC 2.7.1.39). Genes: thrB (AN618_06420, A0A140LBV5)
  L-homoserine + ATP = O-phospho-L-homoserine + ADP + H(+) [RHEA:13985]
Step 5 of 5: threonine synthase (EC 4.2.3.1). Genes: thrC (AN618_06410, A0A140LBV4)
  O-phospho-L-homoserine + H2O = L-threonine + phosphate [RHEA:10840]
